Pathway: Phenylalanine metabolism - Hymenobacter cellulosilyticus
KEGG pathway hcu00360
Organism: Hymenobacter cellulosilyticus (Prokaryotes > Bacteria > Bacteroidota > Hymenobacter)
Genes are placed on KEGG's reference pathway by orthology. The organism may not use every step.
Class: Metabolism > Amino acid metabolism

Phenylacetate degradation, phenylaxetate => acetyl-CoA/succinyl-CoA (module M00878, partly present)
Step 1: Phenylacetic acid => Phenylacetyl-CoA. ATP + Phenylacetic acid + CoA <=> AMP + Diphosphate + Phenylacetyl-CoA (R02539, EC 6.2.1.30). Catalysed by phenylacetate-CoA ligase: MUN79_12175.
Step 2: Phenylacetyl-CoA => 2-(1,2-Epoxy-1,2-dihydrophenyl)acetyl-CoA. Phenylacetyl-CoA + Oxygen + NADPH + H+ <=> 2-(1,2-Epoxy-1,2-dihydrophenyl)acetyl-CoA + H2O + NADP+ (R09838, EC 1.14.13.149). Catalysed by ring-1,2-phenylacetyl-CoA epoxidase subunit PaaA: paaA (MUN79_12160); ring-1,2-phenylacetyl-CoA epoxidase subunit PaaB: paaB (MUN79_12155); ring-1,2-phenylacetyl-CoA epoxidase subunit PaaC: paaC (MUN79_12150); ring-1,2-phenylacetyl-CoA epoxidase subunit PaaD: paaJ (MUN79_12145); ring-1,2-phenylacetyl-CoA epoxidase subunit PaaE: MUN79_01645, paaK (MUN79_12165), MUN79_23925.
Step 3: 2-(1,2-Epoxy-1,2-dihydrophenyl)acetyl-CoA => 2-Oxepin-2(3H)-ylideneacetyl-CoA. Reaction R09837. No gene is listed for this step.
Step 4: 2-Oxepin-2(3H)-ylideneacetyl-CoA => 3-Oxo-5,6-dehydrosuberyl-CoA semialdehyde. 2-Oxepin-2(3H)-ylideneacetyl-CoA + H2O <=> 3-Oxo-5,6-dehydrosuberyl-CoA semialdehyde (R09836, EC 3.3.2.12). Catalysed by oxepin-CoA hydrolase / 3-oxo-5,6-dehydrosuberyl-CoA semialdehyde dehydrogenase: paaZ (MUN79_12120).
Step 5: 3-Oxo-5,6-dehydrosuberyl-CoA semialdehyde => 3-Oxo-5,6-dehydrosuberyl-CoA. 3-Oxo-5,6-dehydrosuberyl-CoA semialdehyde + NADP+ + H2O <=> 3-Oxo-5,6-dehydrosuberyl-CoA + NADPH + H+ (R09820, EC 1.2.1.91). Catalysed by oxepin-CoA hydrolase / 3-oxo-5,6-dehydrosuberyl-CoA semialdehyde dehydrogenase: paaZ.
Step 6: 3-Oxo-5,6-dehydrosuberyl-CoA => 5-Carboxy-2-pentenoyl-CoA. Reaction R09839. No gene is listed for this step.
Step 7: 5-Carboxy-2-pentenoyl-CoA => (3S)-3-Hydroxyadipyl-CoA. Reaction R06942. No gene is listed for this step.
Step 8: (3S)-3-Hydroxyadipyl-CoA => 3-Oxoadipyl-CoA. (3S)-3-Hydroxyadipyl-CoA + NAD+ <=> 3-Oxoadipyl-CoA + NADH + H+ (R06941, EC 1.1.1.157). Catalysed by 3-hydroxybutyryl-CoA dehydrogenase: MUN79_12140, MUN79_19120.
Step 9: 3-Oxoadipyl-CoA => Succinyl-CoA. Reaction R00829. No gene is listed for this step.

Further reactions
Phenylacetyl-CoA => Phenylacetic acid. Phenylacetyl-CoA + H2O <=> Phenylacetic acid + CoA (R09840, EC 3.1.2.-). Catalysed by acyl-CoA thioesterase: paaI (MUN79_12135).
Phenylpyruvate <=> L-Phenylalanine. L-Phenylalanine + 2-Oxoglutarate <=> Phenylpyruvate + L-Glutamate (R00694, EC 2.6.1.1, 2.6.1.9). Catalysed by aspartate aminotransferase: MUN79_09380, MUN79_12760, MUN79_22465, MUN79_24330; histidinol-phosphate aminotransferase: hisC (MUN79_19600).
Phenylpyruvate => 2-Hydroxyphenylacetate. Phenylpyruvate + Oxygen <=> 2-Hydroxyphenylacetate + CO2 (R01372, EC 1.13.11.27). Catalysed by 4-hydroxyphenylpyruvate dioxygenase: hppD (MUN79_24235).
2-Phenylacetamide => Phenylacetic acid. 2-Phenylacetamide + H2O <=> Phenylacetic acid + Ammonia (R02540, EC 3.5.1.4). Catalysed by amidase: MUN79_24625.
L-Phenylalanine => L-Tyrosine. Tetrahydrobiopterin + L-Phenylalanine + Oxygen <=> Dihydrobiopterin + L-Tyrosine + H2O (R01795, EC 1.14.16.1). Catalysed by phenylalanine-4-hydroxylase: MUN79_16290.
